D-gluconate degradation in Pycnonotus jocosus

Class: Carbohydrate acid metabolism. Proteins placed by automatic annotation (unreviewed entries).

Member: gluconokinase (EC 2.7.1.12). Genes: Idnk (PYCJOC_R13012, A0A7L2NJ90)
  D-gluconate + ATP = 6-phospho-D-gluconate + ADP + H(+) [RHEA:19433]
